A KEGG organism pathway
Organism: Ketobacter alkanivorans (Prokaryotes > Bacteria > other Gammaproteobacteria > Ketobacter)
The steps and any description are KEGG's general ones. This genome's genes are matched to them by orthology.

Genes:
* Kalk_02985: transcription-repair coupling factor [K03723; EC 5.6.2.4]
* Kalk_06200: excinuclease ABC subunit A [K03701]
* Kalk_03470: excinuclease ABC subunit B [K03702]
* Kalk_00075: excinuclease ABC subunit C [K03703]
* Kalk_12520: DNA helicase II [K03657; EC 5.6.2.4]
* Kalk_14420: hypothetical protein [K03657; EC 5.6.2.4]
* Kalk_10335: DNA polymerase I [K02335; EC 2.7.7.7]
* Kalk_19090: DNA ligase (NAD(+)) LigA [K01972; EC 6.5.1.2]
* Kalk_18520: hypothetical protein [K10844; EC 5.6.2.3]

This pathway is Nucleotide excision repair - Ketobacter alkanivorans.
KEGG pathway kak03420
Class: Genetic Information Processing > Replication and repair
